Gluconeogenesis in Boseongicola aestuarii

Class: Carbohydrate biosynthesis. Proteins placed by automatic annotation (unreviewed entries).

Member: pyruvate, water dikinase (EC 2.7.9.2). Genes: ppsA (BOA8489_00062, A0A238IVQ6)
  pyruvate + ATP + H2O = phosphoenolpyruvate + AMP + phosphate + 2 H(+) [RHEA:11364]
Member: glucose-6-phosphate isomerase (EC 5.3.1.9). Genes: pgi (BOA8489_00258, A0A238IUT2)
  alpha-D-glucose 6-phosphate = beta-D-fructose 6-phosphate [RHEA:11816]
Member: triose-phosphate isomerase (EC 5.3.1.1). Genes: tpiA (BOA8489_00473, A0A238IVG4)
  D-glyceraldehyde 3-phosphate = dihydroxyacetone phosphate [RHEA:18585]
Member: phosphoenolpyruvate carboxykinase (ATP) (EC 4.1.1.49). Genes: pckA (BOA8489_03289, A0A238J5J6)
  oxaloacetate + ATP = phosphoenolpyruvate + ADP + CO2 [RHEA:18617]
Member: pyruvate carboxylase (EC 6.4.1.1). Genes: cfiB_2 (BOA8489_03498, A0A238J416)
  hydrogencarbonate + pyruvate + ATP = oxaloacetate + ADP + phosphate + H(+) [RHEA:20844]
